MapMan bin: Phytohormone action > strigolactone > perception and signal transduction > signal transducer (MAX2)
Species: Anthoceros agrestis
Database: MapMan bin assignment (PLAZA 5.0)
Identifier: 11.9.2.2
Parent bin: Phytohormone action > strigolactone > perception and signal transduction

Genes assigned to this bin (1):
- AagrBONN_evm.TU.Sc2ySwM_228.1793
